A KEGG organism pathway
Organism: Planococcus plakortidis (Prokaryotes > Bacteria > Bacilli > Planococcus)
Projected from a reference pathway through KEGG orthologs, so not all of it need apply to this organism.

[Genes]
- BBI15_05050: DNA mismatch repair protein MutS [K03555]
- BBI15_02460: endonuclease MutS2 [K07456]
- BBI15_10180: restriction endonuclease [K03573]
- BBI15_00370: ATP-dependent DNA helicase PcrA [K03657; EC 5.6.2.4]
- BBI15_08910: DNA helicase UvrD [K03657; EC 5.6.2.4]
- BBI15_15130: hypothetical protein [K03657; EC 5.6.2.4]
- BBI15_03415: exodeoxyribonuclease VII large subunit [K03601; EC 3.1.11.6]
- BBI15_03420: exodeoxyribonuclease VII small subunit [K03602; EC 3.1.11.6]
- BBI15_02835: single-stranded-DNA-specific exonuclease RecJ [K07462; EC 3.1.-.-]
- BBI15_08125: hypothetical protein [K03111]
- BBI15_11580: single-stranded DNA-binding protein [K03111]
- BBI15_02245: DNA polymerase III subunit alpha [K02337; EC 2.7.7.7]
- polC (BBI15_05210): PolC-type DNA polymerase III [K03763; EC 2.7.7.7]
- BBI15_11670: DNA polymerase III subunit beta [K02338; EC 2.7.7.7]
- BBI15_11775: DNA polymerase III subunit gamma/tau [K02343; EC 2.7.7.7]
- BBI15_03030: DNA polymerase III subunit delta [K02340; EC 2.7.7.7]
- BBI15_11830: DNA polymerase III subunit delta' [K02341; EC 2.7.7.7]
- BBI15_06470: DNA polymerase III subunit epsilon [K02342; EC 2.7.7.7]
- ligA (BBI15_00375): DNA ligase (NAD(+)) LigA [K01972; EC 6.5.1.2]

The pathway described above: Mismatch repair - Planococcus plakortidis
KEGG pathway ppla03430
Class: Genetic Information Processing > Replication and repair
